Organism: Cucumis sativus L.
Source: MapMan bin assignment (PLAZA 5.0)

Genes assigned to this bin (1):
- CsaV3_6G001150

MapMan bin: Protein homeostasis > ubiquitin-proteasome system > ubiquitin-fold protein deconjugation > RUB deconjugation > COP9 signalosome complex > component CSN3
Identifier: 19.2.3.3.1.3
Parent bin: Protein homeostasis > ubiquitin-proteasome system > ubiquitin-fold protein deconjugation > RUB deconjugation > COP9 signalosome complex
